Organism: Blautia pseudococcoides. Proteins placed by automatic annotation (unreviewed entries).

Sub-pathway: D-glyceraldehyde 3-phosphate and glycerone phosphate from D-tagatose 6-phosphate
Step 1 of 2: tagatose-6-phosphate kinase (EC 2.7.1.144). Genes: rbsK (A4V09_09755, A0A1C7IB27), A4V09_21165 (A0A1C7IED1)
  D-tagatofuranose 6-phosphate + ATP = D-tagatofuranose 1,6-bisphosphate + ADP + H(+) [RHEA:12420]

Pathway: D-tagatose 6-phosphate degradation (carbohydrate metabolism) in Blautia pseudococcoides.
